Organism: Rattus norvegicus (translated from human by orthology)
Evidence: text mining, prediction, high-throughput screens or automatic expansion of pathway diagrams; not curated as such by hand

Text-mined or predicted regulation:
- Transcription factors without a cited paper, each regulates transcription of [this gene product]: A0A8I5ZMQ8, Esr1, Fos, Foxa1, Gata2, Gata3, Hnf4a, Mitf, Prdm14, Tfap2c [PAZAR, DoRothEA confidence D]; A6IHU9, A6ILF7, Arid2, Eomes [ReMap, DoRothEA confidence D]

Target: Prtg
Identifier: F1LNL1